KBase model GCF_001908275.1: Transport
Organism: Paenibacillus xylanexedens
71 reactions and 120 genes.
The model file names no subsystems; reactions are grouped by the subsystem or pathway that their identifiers have in BiGG, VMH, KEGG or MetaCyc, so a group may be only a fragment of its pathway.

reaction | equation | compartment | EC | gene rule | PMID
rxn05614_c0: L-methionine R-oxide transport via ABC system | H2O [cytosol] + ATP [cytosol] + L-methionine R-oxide [extracellular space] -> ADP [cytosol] + Phosphate [cytosol] + H+ [cytosol] + L-methionine R-oxide [cytosol] | several | - | BS614_RS28440 and BS614_RS28435 and BS614_RS08340 and BS614_RS08335 | -
rxn10344_c0: Lead (Pb+2) ABC transporter | H2O [cytosol] + ATP [cytosol] + Pb [cytosol] -> ADP [cytosol] + Phosphate [cytosol] + H+ [cytosol] + Pb [extracellular space] | several | - | BS614_RS06775 and BS614_RS19975 and BS614_RS29365 and BS614_RS05795 | -
rxn05582_c0: glycine transport in/out via proton symport | Glycine [extracellular space] + H+ [extracellular space] <-> Glycine [cytosol] + H+ [cytosol] | several | 2.A.3.1.- | BS614_RS25365 | -
rxn05505_c0: arsenobetaine transport in via proton symport | H+ [extracellular space] + ARSENOBETAINE [extracellular space] <-> H+ [cytosol] + ARSENOBETAINE [cytosol] | several | - | BS614_RS19850 | -
rxn05542_c0: oligopeptide-transporting ATPase | H2O [cytosol] + ATP [cytosol] + L-alanylglycine [extracellular space] -> ADP [cytosol] + Phosphate [cytosol] + H+ [cytosol] + L-alanylglycine [cytosol] | several | 3.6.3.23, 3.A.1.5.- | (BS614_RS02885 and BS614_RS24525 and BS614_RS25825 and BS614_RS16470) or (BS614_RS24530 and BS614_RS02875 and nikC [BS614_RS02500]) or (BS614_RS16475 and BS614_RS02890) or (BS614_RS16895 and BS614_RS10195 and BS614_RS27965 and BS614_RS25840 and BS614_RS09425) or (BS614_RS02870 and BS614_RS24540 and BS614_RS17485 and BS614_RS17760 and BS614_RS16500 and nikA [BS614_RS02510]) | -
rxn05545_c0: Dipeptide transport via ABC system (ala-thr) | H2O [cytosol] + ATP [cytosol] + ala-L-Thr-L [extracellular space] -> ADP [cytosol] + Phosphate [cytosol] + H+ [cytosol] + ala-L-Thr-L [cytosol] | several | 3.A.1.5.- | (BS614_RS25825 and BS614_RS24525 and BS614_RS02885 and BS614_RS16470) or (BS614_RS24530 and BS614_RS02875 and nikC [BS614_RS02500]) or (BS614_RS16475 and BS614_RS02890) or (BS614_RS16895 and BS614_RS10195 and BS614_RS27965 and BS614_RS25840 and BS614_RS09425) or (BS614_RS02870 and BS614_RS24540 and BS614_RS17485 and BS614_RS17760 and BS614_RS16500 and nikA [BS614_RS02510]) | -
rxn11268_c0: phosphate ABC transporter permease protein | PPi [cytosol] + H+ [cytosol] -> PPi [extracellular space] + H+ [extracellular space] | several | - | BS614_RS07435 | -
rxn05541_c0: Dipeptide transport via ABC system (ala-glu) | H2O [cytosol] + ATP [cytosol] + ala-L-glu-L [extracellular space] -> ADP [cytosol] + Phosphate [cytosol] + H+ [cytosol] + ala-L-glu-L [cytosol] | several | 3.A.1.5.- | (BS614_RS02885 and BS614_RS24525 and BS614_RS25825 and BS614_RS16470) or (BS614_RS24530 and BS614_RS02875 and nikC [BS614_RS02500]) or (BS614_RS16475 and BS614_RS02890) or (BS614_RS16895 and BS614_RS10195 and BS614_RS27965 and BS614_RS25840 and BS614_RS09425) or (BS614_RS24540 and BS614_RS02870 and BS614_RS17485 and BS614_RS17760 and BS614_RS16500 and nikA [BS614_RS02510]) | -
rxn05647_c0: salicin transport via PEP:Pyr PTS | Phosphoenolpyruvate [cytosol] + Salicin [extracellular space] <-> Pyruvate [cytosol] + Salicin-6P [cytosol] | several | - | BS614_RS21720 and BS614_RS25585 and BS614_RS21775 and BS614_RS25785 and BS614_RS26795 and BS614_RS21715 and BS614_RS08205 and ptsP [BS614_RS26790] and BS614_RS22235 and BS614_RS19700 and BS614_RS05490 and ptsP [BS614_RS23875] and BS614_RS17340 and BS614_RS05500 and BS614_RS04750 and BS614_RS25580 | -
rxn05598_c0: ATP phosphohydrolase (disaccharide-importing) | H2O [cytosol] + ATP [cytosol] + LACT [extracellular space] -> ADP [cytosol] + Phosphate [cytosol] + H+ [cytosol] + LACT [cytosol] | several | 3.6.3.18 | BS614_RS07070 and BS614_RS07075 and BS614_RS04805 and BS614_RS04810 and BS614_RS07080 and BS614_RS00590 | -
rxn05526_c0: chromate transport out via proton antiport | H+ [extracellular space] + chromate [cytosol] <-> H+ [cytosol] + chromate [extracellular space] | several | 2.A.51.-.- | chrB [BS614_RS05375] and chrA [BS614_RS05370] | -
rxn05539_c0: oligopeptide-transporting ATPase | H2O [cytosol] + ATP [cytosol] + Cys-Gly [extracellular space] -> ADP [cytosol] + Phosphate [cytosol] + H+ [cytosol] + Cys-Gly [cytosol] | several | 3.6.3.23, 3.A.1.5.- | (BS614_RS25825 and BS614_RS24525 and BS614_RS02885 and BS614_RS16470) or (BS614_RS24530 and BS614_RS02875 and nikC [BS614_RS02500]) or (BS614_RS16475 and BS614_RS02890) or (BS614_RS16895 and BS614_RS10195 and BS614_RS27965 and BS614_RS25840 and BS614_RS09425) or (BS614_RS02870 and BS614_RS24540 and BS614_RS17485 and BS614_RS17760 and BS614_RS16500 and nikA [BS614_RS02510]) | -
rxn05466_c0: Ammonia transport via diffusion | NH3 [extracellular space] <-> NH3 [cytosol] | several | - | BS614_RS14150 and BS614_RS11350 | -
rxn05535_c0: oligopeptide-transporting ATPase | H2O [cytosol] + ATP [cytosol] + Gly-Met [extracellular space] -> ADP [cytosol] + Phosphate [cytosol] + H+ [cytosol] + Gly-Met [cytosol] | several | 3.6.3.23, 3.A.1.5.- | (BS614_RS25825 and BS614_RS24525 and BS614_RS02885 and BS614_RS16470) or (BS614_RS24530 and BS614_RS02875 and nikC [BS614_RS02500]) or (BS614_RS16475 and BS614_RS02890) or (BS614_RS16895 and BS614_RS10195 and BS614_RS27965 and BS614_RS09425 and BS614_RS25840) or (BS614_RS24540 and BS614_RS02870 and BS614_RS17485 and BS614_RS17760 and BS614_RS16500 and nikA [BS614_RS02510]) | -
rxn10113_c0: cytochrome oxidase bo3 (ubiquinol-8: 2.5 protons) | 0.5 O2 [cytosol] + 2.5 H+ [cytosol] + Ubiquinol-8 [cytosol] -> H2O [cytosol] + 2.5 H+ [extracellular space] + Ubiquinone-8 [cytosol] | several | - | cyoA [BS614_RS29415] or cyoC [BS614_RS29405] or cyoD [BS614_RS29400] or BS614_RS29410 or (cydB [BS614_RS01275] and BS614_RS18880 and BS614_RS01280 and BS614_RS29245 and BS614_RS18875 and BS614_RS29240) or BS614_RS28115 or (cydD [BS614_RS01270] and cydC [BS614_RS18890] and cydC [BS614_RS01265] and BS614_RS20330 and cydD [BS614_RS18885]) | -
rxn05533_c0: oligopeptide-transporting ATPase | H2O [cytosol] + ATP [cytosol] + ala-L-asp-L [extracellular space] -> ADP [cytosol] + Phosphate [cytosol] + H+ [cytosol] + ala-L-asp-L [cytosol] | several | 3.6.3.23, 3.A.1.5.- | (BS614_RS02885 and BS614_RS24525 and BS614_RS25825 and BS614_RS16470) or (BS614_RS24530 and BS614_RS02875 and nikC [BS614_RS02500]) or (BS614_RS16475 and BS614_RS02890) or (BS614_RS16895 and BS614_RS10195 and BS614_RS27965 and BS614_RS09425 and BS614_RS25840) or (BS614_RS02870 and BS614_RS24540 and BS614_RS17485 and BS614_RS17760 and BS614_RS16500 and nikA [BS614_RS02510]) | -
rxn12850_c0: Gly-Phe ABC transporters | H2O [cytosol] + ATP [cytosol] + Gly-Phe [extracellular space] -> ADP [cytosol] + Phosphate [cytosol] + H+ [cytosol] + Gly-Phe [cytosol] | several | 3.A.1.5.- | (BS614_RS02885 and BS614_RS24525 and BS614_RS25825 and BS614_RS16470) or (BS614_RS24530 and BS614_RS02875 and nikC [BS614_RS02500]) or (BS614_RS16475 and BS614_RS02890) or (BS614_RS16895 and BS614_RS10195 and BS614_RS27965 and BS614_RS09425 and BS614_RS25840) or (BS614_RS24540 and BS614_RS02870 and BS614_RS17485 and BS614_RS17760 and BS614_RS16500 and nikA [BS614_RS02510]) | -
rxn05649_c0: D-serine transport via proton symport | H+ [extracellular space] + D-Serine [extracellular space] <-> H+ [cytosol] + D-Serine [cytosol] | several | 2.A.3.1.- | BS614_RS25365 | -
rxn05307_c0: SERt2 | L-Serine [extracellular space] + H+ [extracellular space] <-> L-Serine [cytosol] + H+ [cytosol] | several | 2.A.42.-.- | BS614_RS25365 | -
rxn05188_c0: ferrichrome transport via ABC system | H2O [cytosol] + ATP [cytosol] + Ferrichrome [extracellular space] -> ADP [cytosol] + Phosphate [cytosol] + H+ [cytosol] + Ferrichrome [cytosol] | several | - | BS614_RS16920 | -
rxn05193_c0: Butyro-betaine ABC transport | H2O [cytosol] + ATP [cytosol] + Butyro-betaine [extracellular space] -> ADP [cytosol] + Phosphate [cytosol] + H+ [cytosol] + Butyro-betaine [cytosol] | several | - | BS614_RS10690 and BS614_RS17125 | -
rxn12848_c0: Gly-Cys ABC transporters | H2O [cytosol] + ATP [cytosol] + Gly-Cys [extracellular space] -> ADP [cytosol] + Phosphate [cytosol] + H+ [cytosol] + Gly-Cys [cytosol] | several | 3.A.1.5.- | (BS614_RS02885 and BS614_RS24525 and BS614_RS25825 and BS614_RS16470) or (BS614_RS24530 and BS614_RS02875 and nikC [BS614_RS02500]) or (BS614_RS16475 and BS614_RS02890) or (BS614_RS16895 and BS614_RS10195 and BS614_RS27965 and BS614_RS09425 and BS614_RS25840) or (BS614_RS02870 and BS614_RS24540 and BS614_RS17485 and BS614_RS17760 and BS614_RS16500 and nikA [BS614_RS02510]) | -
rxn05202_c0: Xanthine ion-coupled transport | H+ [extracellular space] + XAN [extracellular space] <-> H+ [cytosol] + XAN [cytosol] | several | 2.A.40.-.- | BS614_RS06585 and BS614_RS21570 and BS614_RS25770 | -
rxn05547_c0: oligopeptide-transporting ATPase | H2O [cytosol] + ATP [cytosol] + Gly-Gln [extracellular space] -> ADP [cytosol] + Phosphate [cytosol] + H+ [cytosol] + Gly-Gln [cytosol] | several | 3.6.3.23, 3.A.1.5.- | (BS614_RS02885 and BS614_RS24525 and BS614_RS25825 and BS614_RS16470) or (BS614_RS24530 and BS614_RS02875 and nikC [BS614_RS02500]) or (BS614_RS16475 and BS614_RS02890) or (BS614_RS16895 and BS614_RS10195 and BS614_RS27965 and BS614_RS09425 and BS614_RS25840) or (BS614_RS02870 and BS614_RS24540 and BS614_RS17485 and BS614_RS17760 and BS614_RS16500 and nikA [BS614_RS02510]) | -
rxn05557_c0: iron (III) dicitrate transport via ABC system | H2O [cytosol] + ATP [cytosol] + 2 Citrate [extracellular space] + fe3 [extracellular space] -> ADP [cytosol] + Phosphate [cytosol] + H+ [cytosol] + 2 Citrate [cytosol] + fe3 [cytosol] | several | - | BS614_RS09350 | -
rxn05515_c0: ATP phosphohydrolase (vitamin B12-importing) | H2O [cytosol] + ATP [cytosol] + Vitamin B12r [extracellular space] -> ADP [cytosol] + Phosphate [cytosol] + H+ [cytosol] + Vitamin B12r [cytosol] | several | 3.6.3.33 | BS614_RS25335 and BS614_RS25345 and BS614_RS25340 and BS614_RS11230 and BS614_RS11225 | -
rxn05494_c0: D-alanine transport via proton symport | H+ [extracellular space] + D-Alanine [extracellular space] <-> H+ [cytosol] + D-Alanine [cytosol] | several | 2.A.3.1.- | BS614_RS25365 or BS614_RS25365 | -
rxn05527_c0: cytosine transport in via proton symport | H+ [extracellular space] + Cytosine [extracellular space] <-> H+ [cytosol] + Cytosine [cytosol] | several | - | codB [BS614_RS19000] | -
rxn05216_c0: Na+ Glutamine symporter | L-Glutamine [extracellular space] + Na+ [extracellular space] <-> L-Glutamine [cytosol] + Na+ [cytosol] | several | - | BS614_RS01745 | -
rxn05549_c0: monosaccharide-transporting ATPase | H2O [cytosol] + ATP [cytosol] + Thyminose [extracellular space] -> ADP [cytosol] + Phosphate [cytosol] + H+ [cytosol] + Thyminose [cytosol] | several | 3.6.3.17 | BS614_RS10555 and rbsD [BS614_RS18470] and BS614_RS18480 and rbsB [BS614_RS18485] and BS614_RS22600 and BS614_RS22595 and yjfF [BS614_RS15935] and BS614_RS18475 | -
rxn05506_c0: Arsenate transporter | Arsenate [cytosol] -> Arsenate [extracellular space] | several | - | BS614_RS05950 and BS614_RS19515 | -
rxn05312_c0: Inorganic phosphate transporter | Phosphate [cytosol] + H+ [cytosol] -> Phosphate [extracellular space] + H+ [extracellular space] | several | 2.A.20.-.- | BS614_RS07435 | -
rxn05315_c0: ZN2t4 | Zn2+ [cytosol] + H+ [extracellular space] + K+ [extracellular space] <-> Zn2+ [extracellular space] + H+ [cytosol] + K+ [cytosol] | several | - | BS614_RS11885 | -
rxn12851_c0: Gly-Try ABC transporters | H2O [cytosol] + ATP [cytosol] + Gly-Tyr [extracellular space] -> ADP [cytosol] + Phosphate [cytosol] + H+ [cytosol] + Gly-Tyr [cytosol] | several | 3.A.1.5.- | (BS614_RS25825 and BS614_RS24525 and BS614_RS02885 and BS614_RS16470) or (BS614_RS24530 and BS614_RS02875 and nikC [BS614_RS02500]) or (BS614_RS16475 and BS614_RS02890) or (BS614_RS16895 and BS614_RS10195 and BS614_RS27965 and BS614_RS09425 and BS614_RS25840) or (BS614_RS24540 and BS614_RS02870 and BS614_RS17485 and BS614_RS17760 and BS614_RS16500 and nikA [BS614_RS02510]) | -
rxn05209_c0: Proton sodium antiport | H+ [cytosol] + Na+ [extracellular space] <-> H+ [extracellular space] + Na+ [cytosol] | several | - | BS614_RS12935 or BS614_RS25910 or BS614_RS14390 or BS614_RS14390 | -
rxn05579_c0: Glycine betaine transport via proton symport, reversible | H+ [extracellular space] + BET [extracellular space] <-> H+ [cytosol] + BET [cytosol] | several | 2.A.1.6.- | BS614_RS19850 | -
rxn10474_c0: cobalt transport in/out via permease (no H+) | Co2+ [cytosol] <-> Co2+ [extracellular space] | several | - | corA [BS614_RS07440] and corA [BS614_RS12895] | -
rxn05504_c0: arsenobetaine transport in via ABC system | H2O [cytosol] + ATP [cytosol] + ARSENOBETAINE [extracellular space] -> ADP [cytosol] + Phosphate [cytosol] + H+ [cytosol] + ARSENOBETAINE [cytosol] | several | - | BS614_RS10690 and BS614_RS17125 | -
rxn05613_c0: L-methionine S-oxide transport via ABC system | H2O [cytosol] + ATP [cytosol] + L-Methionine S-oxide [extracellular space] -> ADP [cytosol] + Phosphate [cytosol] + H+ [cytosol] + L-Methionine S-oxide [cytosol] | several | - | BS614_RS08335 and BS614_RS28440 and BS614_RS28435 and BS614_RS08340 | -
rxn05544_c0: oligopeptide-transporting ATPase | H2O [cytosol] + ATP [cytosol] + Ala-Leu [extracellular space] -> ADP [cytosol] + Phosphate [cytosol] + H+ [cytosol] + Ala-Leu [cytosol] | several | 3.6.3.23, 3.A.1.5.- | (BS614_RS25825 and BS614_RS24525 and BS614_RS02885 and BS614_RS16470) or (BS614_RS24530 and BS614_RS02875 and nikC [BS614_RS02500]) or (BS614_RS16475 and BS614_RS02890) or (BS614_RS16895 and BS614_RS10195 and BS614_RS27965 and BS614_RS25840 and BS614_RS09425) or (BS614_RS24540 and BS614_RS02870 and BS614_RS17485 and BS614_RS17760 and BS614_RS16500 and nikA [BS614_RS02510]) | -
rxn05517_c0: cadminum transport out via antiport | H+ [extracellular space] + K+ [extracellular space] + Cd2+ [cytosol] <-> H+ [cytosol] + K+ [cytosol] + Cd2+ [extracellular space] | several | - | BS614_RS11885 | -
rxn05225_c0: glucose/mannose:H+ permease | D-Glucose [extracellular space] + H+ [cytosol] + D-Mannose [cytosol] <-> D-Glucose [cytosol] + H+ [extracellular space] + D-Mannose [extracellular space] | several | - | BS614_RS05855 and BS614_RS21615 | -
rxn05537_c0: oligopeptide-transporting ATPase | H2O [cytosol] + ATP [cytosol] + gly-asp-L [extracellular space] -> ADP [cytosol] + Phosphate [cytosol] + H+ [cytosol] + gly-asp-L [cytosol] | several | 3.6.3.23 | (BS614_RS25825 and BS614_RS24525 and BS614_RS02885 and BS614_RS16470) or (BS614_RS24530 and BS614_RS02875 and nikC [BS614_RS02500]) or (BS614_RS16475 and BS614_RS02890) or (BS614_RS16895 and BS614_RS10195 and BS614_RS27965 and BS614_RS25840 and BS614_RS09425) or (BS614_RS02870 and BS614_RS24540 and BS614_RS17485 and BS614_RS17760 and BS614_RS16500 and nikA [BS614_RS02510]) | -
rxn05189_c0: Fe(III)dicitrate-ABC transport | H2O [cytosol] + ATP [cytosol] + Fe(III)dicitrate [extracellular space] -> ADP [cytosol] + Phosphate [cytosol] + H+ [cytosol] + Fe(III)dicitrate [cytosol] | several | 3.6.3.34, 7.2.2.r | BS614_RS09350 | -
rxn05627_c0: nitrate transport in via proton symport | H+ [extracellular space] + Nitrate [extracellular space] <-> H+ [cytosol] + Nitrate [cytosol] | several | - | BS614_RS08375 | -
rxn05201_c0: Hypoxanthine ion-coupled transport | H+ [extracellular space] + HYXN [extracellular space] <-> H+ [cytosol] + HYXN [cytosol] | several | - | BS614_RS07220 and BS614_RS19260 | -
rxn05538_c0: Dipeptide transport via ABC system (gly-pro-L) | H2O [cytosol] + ATP [cytosol] + gly-pro-L [extracellular space] -> ADP [cytosol] + Phosphate [cytosol] + H+ [cytosol] + gly-pro-L [cytosol] | several | 3.A.1.5.- | (BS614_RS25825 and BS614_RS24525 and BS614_RS02885 and BS614_RS16470) or (BS614_RS24530 and BS614_RS02875 and nikC [BS614_RS02500]) or (BS614_RS16475 and BS614_RS02890) or (BS614_RS16895 and BS614_RS10195 and BS614_RS27965 and BS614_RS25840 and BS614_RS09425) or (BS614_RS24540 and BS614_RS02870 and BS614_RS17485 and BS614_RS17760 and BS614_RS16500 and nikA [BS614_RS02510]) | -
rxn05651_c0: sulfate transport in via proton symport | Sulfate [extracellular space] + H+ [extracellular space] <-> Sulfate [cytosol] + H+ [cytosol] | several | 2.A.53.-.- | BS614_RS07915 and BS614_RS00700 | -
rxn05644_c0: D-ribose transport out via ABC system | H2O [cytosol] + ATP [cytosol] + D-Ribose [cytosol] -> ADP [cytosol] + Phosphate [cytosol] + H+ [cytosol] + D-Ribose [extracellular space] | several | 3.A.1.2.- | BS614_RS10555 and rbsD [BS614_RS18470] and BS614_RS18480 and rbsB [BS614_RS18485] and BS614_RS22600 and BS614_RS22595 and yjfF [BS614_RS15935] and BS614_RS18475 | -
rxn12849_c0: Gly-Leu ABC transporters | H2O [cytosol] + ATP [cytosol] + Gly-Leu [extracellular space] -> ADP [cytosol] + Phosphate [cytosol] + H+ [cytosol] + Gly-Leu [cytosol] | several | 3.A.1.5.- | (BS614_RS25825 and BS614_RS24525 and BS614_RS02885 and BS614_RS16470) or (BS614_RS24530 and BS614_RS02875 and nikC [BS614_RS02500]) or (BS614_RS16475 and BS614_RS02890) or (BS614_RS16895 and BS614_RS10195 and BS614_RS27965 and BS614_RS25840 and BS614_RS09425) or (BS614_RS24540 and BS614_RS02870 and BS614_RS17485 and BS614_RS17760 and BS614_RS16500 and nikA [BS614_RS02510]) | -
rxn05223_c0: Biotin ABC transporter | H2O [cytosol] + ATP [cytosol] + BIOT [extracellular space] -> ADP [cytosol] + Phosphate [cytosol] + H+ [cytosol] + BIOT [cytosol] | several | - | BS614_RS17350 | -
rxn05149_c0: ABC-type manganese permease complex | H2O [cytosol] + ATP [cytosol] + Mn2+ [extracellular space] -> ADP [cytosol] + Phosphate [cytosol] + Mn2+ [cytosol] + H+ [cytosol] | several | 3.6.3.35, 3.A.1.15.-, 7.2.2.c | BS614_RS28500 and BS614_RS28495 and BS614_RS28485 and BS614_RS28490 | -
rxn05468_c0: O2 transport via diffusion | O2 [extracellular space] <-> O2 [cytosol] | several | - | - | -
rxn05187_c0: Vitamin ABC transport | H2O [cytosol] + ATP [cytosol] + Vitamin B12 [extracellular space] -> ADP [cytosol] + Phosphate [cytosol] + H+ [cytosol] + Vitamin B12 [cytosol] | several | - | BS614_RS25335 and BS614_RS25345 and BS614_RS25340 and BS614_RS11230 and BS614_RS11225 | -
rxn05534_c0: Dipeptide transport via ABC system (gly-glu) | H2O [cytosol] + ATP [cytosol] + gly-glu-L [extracellular space] -> ADP [cytosol] + Phosphate [cytosol] + H+ [cytosol] + gly-glu-L [cytosol] | several | - | (BS614_RS25825 and BS614_RS24525 and BS614_RS02885 and BS614_RS16470) or (BS614_RS24530 and BS614_RS02875 and nikC [BS614_RS02500]) or (BS614_RS16475 and BS614_RS02890) or (BS614_RS16895 and BS614_RS10195 and BS614_RS27965 and BS614_RS25840 and BS614_RS09425) or (BS614_RS02870 and BS614_RS24540 and BS614_RS17485 and BS614_RS17760 and BS614_RS16500 and nikA [BS614_RS02510]) | -
rxn05540_c0: oligopeptide-transporting ATPase | H2O [cytosol] + ATP [cytosol] + Ala-Gln [extracellular space] -> ADP [cytosol] + Phosphate [cytosol] + H+ [cytosol] + Ala-Gln [cytosol] | several | 3.6.3.23, 3.A.1.5.- | (BS614_RS02885 and BS614_RS24525 and BS614_RS25825 and BS614_RS16470) or (BS614_RS24530 and BS614_RS02875 and nikC [BS614_RS02500]) or (BS614_RS16475 and BS614_RS02890) or (BS614_RS16895 and BS614_RS10195 and BS614_RS27965 and BS614_RS09425 and BS614_RS25840) or (BS614_RS24540 and BS614_RS02870 and BS614_RS17485 and BS614_RS17760 and BS614_RS16500 and nikA [BS614_RS02510]) | -
rxn05197_c0: Uracil permease | H+ [extracellular space] + Uracil [extracellular space] <-> H+ [cytosol] + Uracil [cytosol] | several | 2.A.40.-.- | uraA [BS614_RS27090] | -
rxn05536_c0: Dipeptide transport via ABC system (met-ala) | H2O [cytosol] + ATP [cytosol] + met-L-ala-L [extracellular space] -> ADP [cytosol] + Phosphate [cytosol] + H+ [cytosol] + met-L-ala-L [cytosol] | several | 3.A.1.5.- | (BS614_RS25825 and BS614_RS24525 and BS614_RS02885 and BS614_RS16470) or (BS614_RS24530 and BS614_RS02875 and nikC [BS614_RS02500]) or (BS614_RS16475 and BS614_RS02890) or (BS614_RS16895 and BS614_RS10195 and BS614_RS27965 and BS614_RS09425 and BS614_RS25840) or (BS614_RS02870 and BS614_RS24540 and BS614_RS17485 and BS614_RS17760 and BS614_RS16500 and nikA [BS614_RS02510]) | -
rxn05546_c0: Dipeptide transport via ABC system (gly-asn) | H2O [cytosol] + ATP [cytosol] + gly-asn-L [extracellular space] -> ADP [cytosol] + Phosphate [cytosol] + H+ [cytosol] + gly-asn-L [cytosol] | several | 3.A.1.5.- | (BS614_RS02885 and BS614_RS24525 and BS614_RS25825 and BS614_RS16470) or (BS614_RS24530 and BS614_RS02875 and nikC [BS614_RS02500]) or (BS614_RS16475 and BS614_RS02890) or (BS614_RS16895 and BS614_RS10195 and BS614_RS27965 and BS614_RS09425 and BS614_RS25840) or (BS614_RS24540 and BS614_RS02870 and BS614_RS17485 and BS614_RS17760 and BS614_RS16500 and nikA [BS614_RS02510]) | -
rxn05543_c0: oligopeptide-transporting ATPase | H2O [cytosol] + ATP [cytosol] + Ala-His [extracellular space] -> ADP [cytosol] + Phosphate [cytosol] + H+ [cytosol] + Ala-His [cytosol] | several | 3.6.3.23, 3.A.1.5.- | (BS614_RS25825 and BS614_RS24525 and BS614_RS02885 and BS614_RS16470) or (BS614_RS24530 and BS614_RS02875 and nikC [BS614_RS02500]) or (BS614_RS16475 and BS614_RS02890) or (BS614_RS16895 and BS614_RS10195 and BS614_RS27965 and BS614_RS09425 and BS614_RS25840) or (BS614_RS02870 and BS614_RS24540 and BS614_RS17485 and BS614_RS17760 and BS614_RS16500 and nikA [BS614_RS02510]) | -
rxn05467_c0: CO2 transporter via diffusion | CO2 [extracellular space] <-> CO2 [cytosol] | several | - | - | -
rxn12376_c0: transport of 4-hydroxybenzyl alcohol [extraorganism-cytosol](passive) | 4-Hydroxy-benzylalcohol [cytosol] -> 4-Hydroxy-benzylalcohol [extracellular space] | several | - | - | -
rxn10473_c0: chlorideion transport out via diffusion | Cl- [extracellular space] -> Cl- [cytosol] | several | - | - | -
rxn10481_c0: Copper transport via ABC system | H2O [cytosol] + ATP [cytosol] + Cu2+ [extracellular space] -> ADP [cytosol] + Phosphate [cytosol] + Cu2+ [cytosol] + H+ [cytosol] | several | - | BS614_RS06775 and BS614_RS29365 and BS614_RS19975 and BS614_RS05795 | -
rxn05528_c0: Copper-transporting ATPase | H2O [cytosol] + ATP [cytosol] + Cu2+ [cytosol] -> ADP [cytosol] + Phosphate [cytosol] + Cu2+ [extracellular space] + H+ [cytosol] | several | 3.6.3.-, 3.6.3.4, 3.A.3.-.- | BS614_RS06775 and BS614_RS29365 and BS614_RS19975 and BS614_RS05795 | -
rxn10571_c0: Mg2+-importing ATPase | H2O [cytosol] + ATP [cytosol] + Mg [extracellular space] -> ADP [cytosol] + Phosphate [cytosol] + H+ [cytosol] + Mg [cytosol] | several | 3.6.3.2, 7.2.2.m | - | -
rxn05616_c0: magnesium transport in/out via permease (no H+) | Mg [cytosol] <-> Mg [extracellular space] | several | 1.A.35.-.- | corA [BS614_RS07440] and corA [BS614_RS12895] | -
rxn10945_c0: EX_pro_L_e | L-Proline [cytosol] <-> L-Proline [extracellular space] | several | - | BS614_RS21135 | -
rxn05638_c0: L-proline transport in via proton symport | H+ [extracellular space] + L-Proline [extracellular space] <-> H+ [cytosol] + L-Proline [cytosol] | several | - | BS614_RS21135 | -
rxn10043_c0: cytochrome-c oxidase (H+/e- = 2) | 0.5 O2 [cytosol] + 6 H+ [cytosol] + 2 Cytochrome c2+ [cytosol] <-> H2O [cytosol] + 4 H+ [extracellular space] + 2 Cytochrome c3+ [cytosol] | several | 1.9.3.1 | coxB [BS614_RS06615] and BS614_RS06630 and BS614_RS06625 and ctaD [BS614_RS06620] | -
rxn10044_c0: cytochrome-c reductase (menaquinol 7: 3 protons) | H+ [cytosol] + 2 Cytochrome c3+ [cytosol] + mql7 [cytosol] <-> 3 H+ [extracellular space] + 2 Cytochrome c2+ [cytosol] + Menaquinone 7 [cytosol] | several | 1.10.2.2 | BS614_RS22440 and qcrB [BS614_RS22445] and BS614_RS22450 | -

Genes: BS614_RS28440, BS614_RS28435, BS614_RS08340, BS614_RS08335, BS614_RS06775, BS614_RS19975, BS614_RS29365, BS614_RS05795, BS614_RS25365, BS614_RS19850, BS614_RS02885, BS614_RS24525, BS614_RS25825, BS614_RS16470, BS614_RS24530, BS614_RS02875, nikC, BS614_RS16475, BS614_RS02890, BS614_RS16895, BS614_RS10195, BS614_RS27965, BS614_RS25840, BS614_RS09425, BS614_RS02870, BS614_RS24540, BS614_RS17485, BS614_RS17760, BS614_RS16500, nikA, BS614_RS07435, BS614_RS21720, BS614_RS25585, BS614_RS21775, BS614_RS25785, BS614_RS26795, BS614_RS21715, BS614_RS08205, ptsP, BS614_RS22235, BS614_RS19700, BS614_RS05490, BS614_RS17340, BS614_RS05500, BS614_RS04750, BS614_RS25580, BS614_RS07070, BS614_RS07075, BS614_RS04805, BS614_RS04810, BS614_RS07080, BS614_RS00590, chrB, chrA, BS614_RS14150, BS614_RS11350, cyoA, cyoC, cyoD, BS614_RS29410, cydB, BS614_RS18880, BS614_RS01280, BS614_RS29245, BS614_RS18875, BS614_RS29240, BS614_RS28115, cydD, cydC, BS614_RS20330, BS614_RS16920, BS614_RS10690, BS614_RS17125, BS614_RS06585, BS614_RS21570, BS614_RS25770, BS614_RS09350, BS614_RS25335, BS614_RS25345, BS614_RS25340, BS614_RS11230, BS614_RS11225, codB, BS614_RS01745, BS614_RS10555, rbsD, BS614_RS18480, rbsB, BS614_RS22600, BS614_RS22595, yjfF, BS614_RS18475, BS614_RS05950, BS614_RS19515, BS614_RS11885, BS614_RS21135, BS614_RS12935, BS614_RS25910, BS614_RS14390, corA, BS614_RS05855, BS614_RS21615, BS614_RS08375, BS614_RS07220, BS614_RS19260, BS614_RS07915, BS614_RS00700, coxB, BS614_RS06630, BS614_RS06625, ctaD, BS614_RS17350, BS614_RS28500, BS614_RS28495, BS614_RS28485, BS614_RS28490, uraA, BS614_RS22440, qcrB, BS614_RS22450